Selenocysteinyl-tRNA(Sec) biosynthesis in Pseudodesulfovibrio cashew

Class: Aminoacyl-tRNA biosynthesis. Proteins placed by automatic annotation (unreviewed entries).

Sub-pathway: L-seryl-tRNA(Sec) from L-serine and tRNA(Sec)
Step 1 of 1: serine--tRNA ligase (EC 6.1.1.11). Genes: serS (GM415_02895, A0A6I6JN40)
  tRNA(Ser) + L-serine + ATP = L-seryl-tRNA(Ser) + AMP + diphosphate + H(+) [RHEA:12292]
  tRNA(Sec) + L-serine + ATP = L-seryl-tRNA(Sec) + AMP + diphosphate + H(+) [RHEA:42580]

Sub-pathway: selenocysteinyl-tRNA(Sec) from L-seryl-tRNA(Sec) (bacterial route)
Step 1 of 1: L-seryl-tRNA(Sec) selenium transferase (EC 2.9.1.1). Genes: selA (GM415_17260, A0A6I6JG26)
  L-seryl-tRNA(Sec) + selenophosphate + H(+) = L-selenocysteinyl-tRNA(Sec) + phosphate [RHEA:22728]
